MapMan bin: Protein biosynthesis > ribosome biogenesis > rRNA biosynthesis > post-transcriptional rRNA modification > methylation > rRNA guanosine methyltransferase (RID2/Bud23/WBSCR22)
Species: Coffea canephora
Database: MapMan bin assignment (PLAZA 5.0)
Identifier: 17.1.1.2.1.4
Parent bin: Protein biosynthesis > ribosome biogenesis > rRNA biosynthesis > post-transcriptional rRNA modification > methylation

Genes assigned to this bin (1):
- Cc09_g07700
